Nucleotide Metabolism in Pontibacter roseus DSM 17521
Subsystem of EMBL GEMs Pontibacter roseus DSM 17521, a genome-scale metabolic model of Pontibacter roseus DSM 17521. It holds 3 reactions and 3 genes.
The model file names no subsystems; reactions are grouped by the subsystem or pathway that their identifiers have in BiGG, VMH, KEGG or MetaCyc, so a group may be only a fragment of its pathway.

- AMP + Inorganic triphosphate <=> ADP + Diphosphate in the cytosol. Adenylate kinase (Inorganic triphosphate) (EC 2.7.4.3), encoded by WP_026236536.1.
- ATP + Ammonium + UTP => ADP + CTP + 2 H+ + Phosphate in the cytosol. CTP synthase  NH3 (EC 6.3.4.2), encoded by WP_018477496.1.
- H+ + H2O + 5-Methylcytosine <=> Ammonium + Thymine in the cytosol. 5-Methylcytosine aminohydrolase (EC 3.5.4.1), encoded by WP_026236499.1.

Genes: WP_026236536.1, WP_018477496.1, WP_026236499.1